Organism: Cedecea neteri SSMD04, genome GCF_000757825.1 (Gammaproteobacteria); 4 of 6 orthologous groups of one pathway present.

- PpsA, Phosphoenolpyruvate synthase/pyruvate phosphate dikinase (COG0574; EC 2.7.9.1;EC 2.7.9.2): JT31_RS03365 (WP_038473284.1, 792 aa)
  pyruvate + phosphate + ATP = phosphoenolpyruvate + AMP + diphosphate + H(+); pyruvate + ATP + H2O = phosphoenolpyruvate + AMP + phosphate + 2 H(+)
- PckA, Phosphoenolpyruvate carboxykinase, ATP-dependent (COG1866; EC 4.1.1.49): JT31_RS13615 (WP_038478047.1, 539 aa)
  oxaloacetate + ATP = phosphoenolpyruvate + ADP + CO2
- Fbp, Fructose-1,6-bisphosphatase (COG0158; EC 3.1.3.11): JT31_RS09635 (WP_038476089.1, 332 aa)
  beta-D-fructose 1,6-bisphosphate + H2O = beta-D-fructose 6-phosphate + phosphate
- SuhB, Archaeal fructose-1,6-bisphosphatase (COG0483; EC 3.1.3.11): JT31_RS00595 (WP_038472149.1, 253 aa), JT31_RS17365 (WP_144244060.1, 268 aa)
  beta-D-fructose 1,6-bisphosphate + H2O = beta-D-fructose 6-phosphate + phosphate
Not found in this genome: PckG (COG1274), FbpC (COG3855)

Pathway or system: Gluconeogenesis.
